Sulfur metabolism - Gracilibacillus salitolerans
KEGG pathway grc00920
Organism: Gracilibacillus salitolerans (Prokaryotes > Bacteria > Bacilli > Gracilibacillus)
The steps and any description are KEGG's general ones. This genome's genes are matched to them by orthology.
Class: Metabolism > Energy metabolism

Assimilatory sulfate reduction, sulfate => H2S (module M00176, complete in this genome)
1. Sulfate <=> Adenylyl sulfate. ATP + Sulfate <=> Diphosphate + Adenylyl sulfate (R00529, EC 2.7.7.4). Catalysed by bifunctional enzyme CysN/CysC: cysC (GI584_20380); sulfate adenylyltransferase subunit 2: cysD (GI584_20385); sulfate adenylyltransferase: sat (GI584_22275).
2. Adenylyl sulfate => 3'-Phosphoadenylyl sulfate. ATP + Adenylyl sulfate <=> ADP + 3'-Phosphoadenylyl sulfate (R00509, EC 2.7.1.25). Catalysed by adenylylsulfate kinase: cysC (GI584_22280); bifunctional enzyme CysN/CysC: cysC.
3. 3'-Phosphoadenylyl sulfate => Sulfite. Thioredoxin + 3'-Phosphoadenylyl sulfate <=> Thioredoxin disulfide + Sulfite + Adenosine 3',5'-bisphosphate (R02021, EC 1.8.4.8). Catalysed by phosphoadenosine phosphosulfate reductase: GI584_22260.
4. Sulfite <=> Hydrogen sulfide. Hydrogen sulfide + 3 NADP+ + 3 H2O <=> Sulfite + 3 NADPH + 3 H+ (R00858, EC 1.8.1.2). Catalysed by sulfite reductase (NADPH) flavoprotein alpha-component: GI584_22265; sulfite reductase (NADPH) hemoprotein beta-component: cysI (GI584_22270).

Cysteine biosynthesis, serine => cysteine (module M00021, complete in this genome)
1. L-Serine => O-Acetyl-L-serine. L-Serine + Acetyl-CoA <=> O-Acetyl-L-serine + CoA (R00586, EC 2.3.1.30). Catalysed by serine O-acetyltransferase: cysE (GI584_00810).
2. O-Acetyl-L-serine + Hydrogen sulfide => L-Cysteine. O-Acetyl-L-serine + Hydrogen sulfide <=> L-Cysteine + Acetate (R00897, EC 2.5.1.47). Catalysed by cysteine synthase: cysK (GI584_00605), cysK (GI584_11895).

Further reactions
Thiosulfate => Tetrathionate. 2 Thiosulfate + Decylubiquinone <=> Tetrathionate + Decylubiquinol (R07177, EC 1.8.5.2). Catalysed by thiosulfate dehydrogenase (quinone) large subunit: GI584_07850, GI584_07855.
3'-Phosphoadenylyl sulfate => Adenylyl sulfate. 3'-Phosphoadenylyl sulfate + H2O <=> Adenylyl sulfate + Orthophosphate (R00508, EC 3.1.3.7). Catalysed by 3'(2'), 5'-bisphosphate nucleotidase: cysQ (GI584_20210), cysQ (GI584_20370); bifunctional oligoribonuclease and PAP phosphatase NrnA: GI584_15160.
O-Succinyl-L-homoserine + Hydrogen sulfide => Succinate + L-Homocysteine. O-Succinyl-L-homoserine + Hydrogen sulfide <=> L-Homocysteine + Succinate (R01288, EC 2.5.1.48). Catalysed by cystathionine gamma-synthase: GI584_02835, GI584_15615.
L-Homocysteine => Hydrogen sulfide. L-Homocysteine + H2O <=> Hydrogen sulfide + Ammonia + 2-Oxobutanoate (R01283, EC 4.4.1.2). Catalysed by cystathionine gamma-lyase / homocysteine desulfhydrase: GI584_17700.
L-Homoserine => O-Succinyl-L-homoserine. Succinyl-CoA + L-Homoserine <=> CoA + O-Succinyl-L-homoserine (R01777, EC 2.3.1.46). Catalysed by homoserine O-succinyltransferase/O-acetyltransferase: metA (GI584_02635).
Alkanesulfonate => Sulfite. Alkanesulfonate + Reduced FMN + Oxygen <=> Aldehyde + FMN + Sulfite + H2O (R07210, EC 1.14.14.5). Catalysed by FMN reductase: GI584_01125, GI584_02625, ssuE (GI584_18350).
Dimethyl sulfone => Methanesulfonic acid. Dimethyl sulfone + 2 Reduced FMN + 2 Oxygen <=> Methanesulfonic acid + Formaldehyde + 2 FMN + 2 H2O (R10203, EC 1.14.14.35). Catalysed by dimethylsulfone monooxygenase: sfnG (GI584_02620).
Methanesulfonic acid => Sulfite. Methanesulfonic acid + Reduced FMN + Oxygen <=> FMN + Sulfite + H2O + Formaldehyde (R10206, EC 1.14.14.34, 1.14.14.5). Catalysed by FMN reductase: GI584_01125, GI584_02625, ssuE.

Other genes on the map
GI584_08915: aliphatic sulfonate ABC transporter substrate-binding protein [K15553]
GI584_08920: ABC transporter permease subunit [K15554]
GI584_08925: ATP-binding cassette domain-containing protein [K15555; EC 7.6.2.14]

Modules complete in this genome
Cysteine biosynthesis, serine => cysteine (M00021)
Assimilatory sulfate reduction, sulfate => H2S (M00176)
